Pathway: Bacterial chemotaxis - Bradyrhizobium icense
KEGG pathway bic02030
Organism: Bradyrhizobium icense (Prokaryotes > Bacteria > Alphaproteobacteria > Bradyrhizobium)
Derived from the reference map by orthology, which does not show that the pathway is active here.
Class: Cellular Processes > Cell motility

Interactions and regulation (reference wiring, genes placed by orthology)
  LMTR13_05830 [cheA]/LMTR13_37380 [cheA] activates LMTR13_05840 [cheY] group (LMTR13_05840 [cheY], LMTR13_33190 [cheY], LMTR13_37370 [cheY], LMTR13_37400 [cheY]) and LMTR13_05845 [cheB] by phosphorylation.
  LMTR13_05845 [cheB] activates and inhibits LMTR13_00460 [mcp] group (LMTR13_00460 [mcp], LMTR13_01135 [mcp], LMTR13_03055 [mcp], LMTR13_03900 [mcp], LMTR13_04025 [mcp], LMTR13_08170 [mcp], LMTR13_17300 [mcp], LMTR13_21990 [mcp], LMTR13_22320 [mcp], LMTR13_28390 [mcp], LMTR13_28395 [mcp], LMTR13_28635 [mcp], LMTR13_28645 [mcp], LMTR13_28650 [mcp], LMTR13_28655 [mcp], LMTR13_32630 [mcp], LMTR13_36120 [mcp], LMTR13_37130 [mcp]) by demethylation.
  LMTR13_00460 [mcp] group activates the complex of LMTR13_05835 [cheW]/LMTR13_37375 [cheW] + LMTR13_05830 [cheA]/LMTR13_37380 [cheA].
  LMTR13_05840 [cheY] group acts indirectly on the complex of LMTR13_17425 [fliN]/LMTR13_32385 [fliN] + LMTR13_27805 [fliM] + LMTR13_32375 [fliG].
  The complex of LMTR13_17425 [fliN]/LMTR13_32385 [fliN] + LMTR13_27805 [fliM] + LMTR13_32375 [fliG] acts indirectly on the complex of LMTR13_14815 [motA] + LMTR13_14820 [motB].
  LMTR13_05850 [cheR]/LMTR13_37365 [cheR] activates and inhibits LMTR13_00460 [mcp] group by methylation.
  LMTR13_33405 [cheZ] inhibits LMTR13_05840 [cheY] group by dephosphorylation.
  LMTR13_17425 [fliN]/LMTR13_32385 [fliN] inhibits LMTR13_05840 [cheY] group by dephosphorylation.
  D-Ribose activates LMTR13_18855 [rbsB].

Genes
  LMTR13_00460: chemotaxis protein [K03406]
  LMTR13_01135: chemotaxis protein [K03406]
  LMTR13_03055: chemotaxis protein [K03406]
  LMTR13_03900: chemotaxis protein [K03406]
  LMTR13_04025: histidine kinase [K03406]
  LMTR13_08170: hypothetical protein [K03406]
  LMTR13_17300: chemotaxis protein [K03406]
  LMTR13_21990: chemotaxis protein [K03406]
  LMTR13_22320: hypothetical protein [K03406]
  LMTR13_28390: chemotaxis protein [K03406]
  LMTR13_28395: chemotaxis protein [K03406]
  LMTR13_28635: chemotaxis protein [K03406]
  LMTR13_28645: chemotaxis protein [K03406]
  LMTR13_28650: chemotaxis protein [K03406]
  LMTR13_28655: chemotaxis protein [K03406]
  LMTR13_32630: chemotaxis protein [K03406]
  LMTR13_36120: chemotaxis protein [K03406]
  LMTR13_37130: chemotaxis protein [K03406]
  LMTR13_18855: ABC transporter substrate-binding protein [K10439]
  LMTR13_05830: ATPase [K03407; EC 2.7.13.3]
  LMTR13_37380: ATPase [K03407; EC 2.7.13.3]
  LMTR13_05835: chemotaxis protein CheW [K03408]
  LMTR13_37375: chemotaxis protein CheW [K03408]
  LMTR13_05840: two-component system response regulator [K03413]
  LMTR13_33190: two-component system response regulator [K03413]
  LMTR13_37370: two-component system response regulator [K03413]
  LMTR13_37400: two-component system response regulator [K03413]
  LMTR13_33405: chemotaxis protein [K03414]
  LMTR13_05845: chemotaxis response regulator protein-glutamate methylesterase [K03412; EC 3.1.1.61, 3.5.1.44]
  LMTR13_05850: chemotaxis protein CheR [K00575; EC 2.1.1.80]
  LMTR13_37365: chemotaxis protein CheR [K00575; EC 2.1.1.80]
  LMTR13_32375: flagellar motor switch protein FliG [K02410]
  LMTR13_27805: flagellar motor switch protein FliM [K02416]
  LMTR13_17425: hypothetical protein [K02417]
  LMTR13_32385: flagellar motor switch protein FliN [K02417]
  LMTR13_14815: flagellar motor protein PomA [K02556]
  LMTR13_14820: hypothetical protein [K02557]
